# RNA processing > RNA modification > mRNA methylation > N6-methyladenosine demethylation

Organism: Zoysia japonica ssp. nagirizaki
Source: MapMan bin assignment (PLAZA 5.0)

RNA processing > RNA modification > mRNA methylation > N6-methyladenosine demethylation > demethylase (ALKBH9) (1):
Zjn_sc00049.1.g00060.1.sm.mkhc

RNA processing > RNA modification > mRNA methylation > N6-methyladenosine demethylation > demethylase (ALKBH10) (1):
Zjn_sc00012.1.g09630.1.sm.mkhc

Identifier: 16.5.8.3
Parent bin: RNA processing > RNA modification > mRNA methylation
Child terms with annotated genes: RNA processing > RNA modification > mRNA methylation > N6-methyladenosine demethylation > demethylase (ALKBH9) (1); RNA processing > RNA modification > mRNA methylation > N6-methyladenosine demethylation > demethylase (ALKBH10) (1)
